L-ornithine biosynthesis I

Organism: Quercus lobata
Source: ValleyoakCyc enzyme list, placed on PMN pathways by enzyme name (computationally predicted pathway/genome database)

Reaction steps:
1. acetyl-CoA + L-glutamate => N-acetyl-L-glutamate + coenzyme A + H+ (EC 2.3.1.1; N-ACETYLTRANSFER-RXN)
   enzyme: N-acetylglutamate synthase, encoded by QL05P010548, QL05P036043, QL07P047335, QL09P012946, QL09P013305
2. N-acetyl-L-glutamate + ATP => N-acetylglutamyl-phosphate + ADP (EC 2.7.2.8; ACETYLGLUTKIN-RXN)
   enzyme: acetylglutamate kinase, encoded by QL12P030933
3. H+ + N-acetylglutamyl-phosphate + NADPH => N-acetyl-L-glutamate 5-semialdehyde + NADP+ + phosphate (EC 1.2.1.38; N-ACETYLGLUTPREDUCT-RXN)
   enzyme: N-acetylglutamylphosphate reductase, encoded by QL11P038618
4. L-glutamate + N-acetyl-L-glutamate 5-semialdehyde <=> N-acetyl-L-ornithine + 2-oxoglutarate (EC 2.6.1.11; ACETYLORNTRANSAM-RXN)
   enzyme: N-acetylornithine aminotransferase, encoded by QL04P077165, QL04P077169, QL05P034039
5. N-acetyl-L-ornithine + H2O => L-ornithine + acetate (EC 3.5.1.16; ACETYLORNDEACET-RXN)
   enzyme: acetylornithine deacetylase, encoded by QL12P005631

Genes (11): QL05P010548, QL05P036043, QL07P047335, QL09P012946, QL09P013305, QL12P030933, QL11P038618, QL04P077165, QL04P077169, WIN1, QL12P005631

Identifier: GLUTORN-PWY
Pathway class: L-Ornithine Biosynthesis
Part of: L-arginine biosynthesis I (via L-ornithine)
Evidence in the reference record: experimental

Summary (from the reference record of this pathway):
The non-protein amino acid ornithine is an important precursor involved in the biosynthesis of several compounds including arginine and proline, and polyamines. In plants ornithine is believed to be synthesized from glutamate via acetylated intermediates [PMID 16122935]. Two alternative routes have been proposed, the liner pathway (depicted here), and the cyclic pathway (arginine biosynthesis II (acetyl cycle)). In the linear pathway, acetylornithine deacetylase (NAOD) is required for releasing ornithine from acetylornithine in the last step. NAOD activity has not been reported in plants however putative acetylornithine deacetlyase coding genes exist in plants [PMID 16122935].
